A KEGG organism pathway
Organism: Bombus terrestris (buff-tailed bumblebee) (Eukaryotes > Animals > Insects > Hymenoptera)
Derived from the reference map by orthology, which does not show that the pathway is active here.

[Interactions and regulation (reference wiring, genes placed by orthology)]
aos inhibits Egfr.
Egfr activates drk.
Sos binds drk.
Ras85D binds drk.
Ras85D activates Raf.
Raf phosphorylates Dsor1.
Dsor1 phosphorylates rl.
rl phosphorylates pnt.
rl inhibits aop.
pnt inhibits br.

[Genes]
Egfr (100645521): epidermal growth factor receptor isoform X1 [K04361; EC 2.7.10.1]
drk (100650501): protein enhancer of sevenless 2B [K04364]
Sos (100643983): protein son of sevenless isoform X1 [K03099]
Ras85D (100644593): ras-like protein 1 [K07827]
Raf (100645437): raf homolog serine/threonine-protein kinase phl [K04365; EC 2.7.11.1]
Dsor1 (100649968): dual specificity mitogen-activated protein kinase kinase dSOR1 [K04368; EC 2.7.12.2]
rl (100651240): mitogen-activated protein kinase 1 [K04371; EC 2.7.11.24]
aop (100651145): ets DNA-binding protein pokkuri [K03211]
pnt (100644371): ETS-like protein pointed isoform X1 [K02678]
br (100651260): broad-complex core protein isoforms 1/2/3/4/5 isoform X1 [K02174]
aos (100642474): protein giant-lens [K02104]
N (100645932): neurogenic locus Notch protein [K02599]
egh (100644247): beta-1,4-mannosyltransferase egh isoform X2 [K02359; EC 2.4.1.-]
brn (100648600): beta-1,3-galactosyltransferase brn [K02175; EC 2.4.1.62, 2.4.1.-]
100646199: R3H domain-containing protein 2 isoform X1 [K02360]
orb (100644634): cytoplasmic polyadenylation element-binding protein 1 isoform X2 [K02602]
orb2 (100650364): cytoplasmic polyadenylation element-binding protein 2 isoform X1 [K02602]
AGO3 (100644656): piwi-like protein Ago3 [K02156]
100646008: piwi-like protein Siwi [K02156]
sqd (100650912): RNA-binding protein squid isoform X1 [K03102]
100649563: RNA-binding protein squid [K03102]
100644765: CUGBP Elav-like family member 2 isoform X6 [K02177]
100645967: formin-2 [K02184]
spir (100642651): protein spire isoform X1 [K02098]

Name of this pathway: Dorso-ventral axis formation - Bombus terrestris (buff-tailed bumblebee)
KEGG pathway bter04320
Class: Organismal Systems > Development and regeneration
